# Redox homeostasis > controlled reactive oxygen generation

Organism: Actinidia chinensis
Source: MapMan bin assignment (PLAZA 5.0)

Redox homeostasis > controlled reactive oxygen generation > NADPH-oxidase (Rboh) (8):
- Actinidia07089
- Actinidia10614
- Actinidia18278
- Actinidia25501
- Actinidia28336
- Actinidia30252
- Actinidia39282
- Actinidia39622

Redox homeostasis > controlled reactive oxygen generation > xanthine dehydrogenase (1):
Actinidia16323

Identifier: 10.1
Parent bin: Redox homeostasis
Child terms with annotated genes: Redox homeostasis > controlled reactive oxygen generation > NADPH-oxidase (Rboh) (8); Redox homeostasis > controlled reactive oxygen generation > xanthine dehydrogenase (1)
